Organism: Lachnoanaerobaculum saburreum. Proteins placed by automatic annotation (unreviewed entries).

Sub-pathway: (S)-tetrahydrodipicolinate from L-aspartate
Step 1 of 4: aspartate kinase (EC 2.7.2.4). Genes: HMPREF1866_00768 (A0A133ZX15)
  L-aspartate + ATP = 4-phospho-L-aspartate + ADP [RHEA:23776]
Step 3 of 4: 4-hydroxy-tetrahydrodipicolinate synthase (EC 4.3.3.7). Genes: dapA (HMPREF1866_00783, A0A133ZX52)
  L-aspartate 4-semialdehyde + pyruvate = (2S,4S)-4-hydroxy-2,3,4,5-tetrahydrodipicolinate + H2O + H(+) [RHEA:34171]
Step 4 of 4: 4-hydroxy-tetrahydrodipicolinate reductase (EC 1.17.1.8). Genes: dapB (HMPREF1866_00784, A0A133ZX47)
  (S)-2,3,4,5-tetrahydrodipicolinate + NAD(+) + H2O = (2S,4S)-4-hydroxy-2,3,4,5-tetrahydrodipicolinate + NADH + H(+) [RHEA:35323]
  (S)-2,3,4,5-tetrahydrodipicolinate + NADP(+) + H2O = (2S,4S)-4-hydroxy-2,3,4,5-tetrahydrodipicolinate + NADPH + H(+) [RHEA:35331]

Sub-pathway: DL-2,6-diaminopimelate from (S)-tetrahydrodipicolinate
Step 1 of 1: diaminopimelate dehydrogenase (EC 1.4.1.16). Genes: HMPREF1866_01758 (A0A133ZN28)
  meso-2,6-diaminopimelate + NADP(+) + H2O = (S)-2-amino-6-oxoheptanedioate + NH4(+) + NADPH + H(+) [RHEA:13561]

Sub-pathway: LL-2,6-diaminopimelate from (S)-tetrahydrodipicolinate (aminotransferase route)
Step 1 of 1: LL-diaminopimelate aminotransferase (EC 2.6.1.83). Genes: dapL (HMPREF1866_01898, A0A133ZLU8)
  (2S,6S)-2,6-diaminopimelate + 2-oxoglutarate = (S)-2,3,4,5-tetrahydrodipicolinate + L-glutamate + H2O + H(+) [RHEA:23988]

Sub-pathway: LL-2,6-diaminopimelate from (S)-tetrahydrodipicolinate (succinylase route)
Step 3 of 3: succinyl-diaminopimelate desuccinylase (EC 3.5.1.18). Genes: HMPREF1866_01015 (A0A133ZUT5)
  N-succinyl-(2S,6S)-2,6-diaminopimelate + H2O = (2S,6S)-2,6-diaminopimelate + succinate [RHEA:22608]

Sub-pathway: DL-2,6-diaminopimelate from LL-2,6-diaminopimelate
Step 1 of 1: diaminopimelate epimerase (EC 5.1.1.7). Genes: dapF (HMPREF1866_00957, A0A133ZUM6)
  (2S,6S)-2,6-diaminopimelate = meso-2,6-diaminopimelate [RHEA:15393]

Pathway: L-lysine biosynthesis via DAP pathway (amino-acid biosynthesis) in Lachnoanaerobaculum saburreum.
